Lipoprotein biosynthesis (signal peptide cleavage) in Sideroxydans lithotrophicus ES-1

Class: Protein modification. Proteins placed by automatic annotation (unreviewed entries).

Other members. Genes: lspA (Slit_2089, D5CU05)
